# Collecting duct acid secretion - Talpa occidentalis (Iberian mole)
KEGG pathway tod04966
Organism: Talpa occidentalis (Iberian mole) (Eukaryotes > Animals > Mammals > Eulipotyphla)
The steps and any description are KEGG's general ones. This genome's genes are matched to them by orthology.
Class: Organismal Systems > Excretory system

Genes
* ATP4A (119248621): potassium-transporting ATPase alpha chain 1 [K01542; EC 7.2.2.19]
* ATP4B (119259642): potassium-transporting ATPase subunit beta [K01543; EC 7.2.2.19]
* ATP6V1A (119257512): V-type proton ATPase catalytic subunit A [K02145; EC 7.1.2.2]
* ATP6V0D2 (119240096): V-type proton ATPase subunit d 2 [K02146]
* ATP6V0D1 (119248951): V-type proton ATPase subunit d 1 isoform X1 [K02146]
* ATP6V1B2 (119233689): V-type proton ATPase subunit B, brain isoform [K02147]
* ATP6V1B1 (119259051): V-type proton ATPase subunit B, kidney isoform [K02147]
* ATP6V1C1 (119238884): V-type proton ATPase subunit C 1 [K02148]
* ATP6V1C2 (119259555): V-type proton ATPase subunit C 2 isoform X3 [K02148]
* ATP6V1D (119239204): V-type proton ATPase subunit D isoform X1 [K02149]
* ATP6V1E1 (119247862): V-type proton ATPase subunit E 1 [K02150]
* ATP6V1E2 (119259340): V-type proton ATPase subunit E 2 [K02150]
* ATP6V1F (119246591): V-type proton ATPase subunit F [K02151]
* ATP6V1G1 (119231854): V-type proton ATPase subunit G 1 [K02152]
* ATP6V1G3 (119234537): V-type proton ATPase subunit G 3 [K02152]
* 119247178: V-type proton ATPase subunit G 1-like [K02152]
* ATP6V1G2 (119253233): V-type proton ATPase subunit G 2 isoform X1 [K02152]
* 119260364: V-type proton ATPase subunit G 1-like [K02152]
* ATP6V0E1 (119235218): V-type proton ATPase subunit e 1 [K02153]
* ATP6V0E2 (119248849): V-type proton ATPase subunit e 2 [K02153]
* 119253360: V-type proton ATPase subunit e 1-like [K02153]
* ATP6V0A1 (119232871): V-type proton ATPase 116 kDa subunit a 1 isoform X1 [K02154]
* ATP6V0A2 (119245062): V-type proton ATPase 116 kDa subunit a 2 isoform X2 [K02154]
* ATP6V0A4 (119247610): V-type proton ATPase 116 kDa subunit a 4 isoform X1 [K02154]
* TCIRG1 (119249892): V-type proton ATPase 116 kDa subunit a 3 [K02154]
* ATP6V0C (119240232): V-type proton ATPase 16 kDa proteolipid subunit c [K02155]
* SLC4A1 (119230592): band 3 anion transport protein [K06573]
* 119237516: LOW QUALITY PROTEIN: solute carrier family 12 member 7-like [K13627]
* SLC12A7 (119260759): LOW QUALITY PROTEIN: solute carrier family 12 member 7 [K13627]
* CA2 (119240114): carbonic anhydrase 2 isoform X1 [K18245; EC 4.2.1.1]
